L-alanine degradation via transaminase pathway in Leishmania martiniquensis

Class: Amino-acid degradation. Proteins placed by automatic annotation (unreviewed entries).

Other members. Genes: LSCM1_07873 (A0A836H064)
